GMP biosynthesis via salvage pathway in Litchfieldella anticariensis FP35 = DSM 16096

Class: Purine metabolism. Proteins placed by automatic annotation (unreviewed entries).

Sub-pathway: GMP from guanine
Step 1 of 1: hypoxanthine phosphoribosyltransferase (EC 2.4.2.8); xanthine phosphoribosyltransferase (EC 2.4.2.22). Genes: gpt (L861_04555, S2L9N7)
  IMP + diphosphate = hypoxanthine + 5-phospho-alpha-D-ribose 1-diphosphate [RHEA:17973]
  GMP + diphosphate = guanine + 5-phospho-alpha-D-ribose 1-diphosphate [RHEA:25424]
  XMP + diphosphate = xanthine + 5-phospho-alpha-D-ribose 1-diphosphate [RHEA:10800]
